L-phenylalanine biosynthesis in Aeromicrobium ginsengisoli

Class: Amino-acid biosynthesis. Proteins placed by automatic annotation (unreviewed entries).

Sub-pathway: phenylpyruvate from prephenate
Step 1 of 1: prephenate dehydratase (EC 4.2.1.51). Genes: ESP70_008815 (A0A5M4FE25)
  prephenate + H(+) = 3-phenylpyruvate + CO2 + H2O [RHEA:21648]
